MapMan bin: Vesicle trafficking > multi-pathway trafficking regulation > vesicle tethering > Golgin-mediated tethering > golgin (GC2)
Species: Manihot esculenta
Database: MapMan bin assignment (MapMan store resource 540)
Identifier: 22.5.2.10.4
Parent bin: Vesicle trafficking > multi-pathway trafficking regulation > vesicle tethering > Golgin-mediated tethering

Genes assigned to this bin (1):
- LOC110600287 (golgin candidate 2)
